Organism: Brachypodium distachyon
Source: MapMan bin assignment (PLAZA 5.0)

Genes assigned to this bin (1):
- LOC100837008 (tetrapyrrole-binding protein, chloroplastic)

MapMan bin: Coenzyme metabolism > chlorophyll metabolism > chlorophyll biosynthesis > magnesium-chelatase complex > accessory component GUN4
Identifier: 7.13.1.1.4
Parent bin: Coenzyme metabolism > chlorophyll metabolism > chlorophyll biosynthesis > magnesium-chelatase complex
